Polypeptide chain elongation in Lutzomyia longipalpis

Class: Protein biosynthesis. Proteins placed by automatic annotation (unreviewed entries).

Other members. Genes: LLOJ009434 (A0A1B0CWQ0), LLOJ009796 (A0A1B0GL33)
